Gut microbiome atlas model msp_0902: Peptidoglycan biosynthesis
Organism: unclassified Oscillospiraceae (metagenomic species pangenome msp_0902)
8 reactions.
The model file names no subsystems; reactions are grouped by the subsystem or pathway that their identifiers have in BiGG, VMH, KEGG or MetaCyc, so a group may be only a fragment of its pathway.

1. UDP-N-acetylmuramoyl-L-alanyl-D-glutamyl-L-lysine:alanyl-D-alanine (rxn03140), EC 6.3.2.10
   ATP + Ala-Ala + UDP-N-acetylmuramoyl-L-alanyl-D-glutamyl-L-lysine -> ADP + Phosphate + H+ + UDP-N-acetylmuramoyl-L-alanyl-D-glutamyl-L-lysyl-D-alanyl-D-alanine  (cytosol)

2. UDP-N-acetylmuramoyl-L-alanyl-D-glutamyl-L-lysine:alanyl-D-alanine (rxn03141), EC 6.3.2.10
   ATP + Ala-Ala + UDP-N-acetylmuramoyl-L-alanyl-gamma-D-glutamyl-L-lysine -> ADP + Phosphate + H+ + UDPMurAc(oyl-L-Ala-D-gamma-Glu-L-Lys-D-Ala-D-Ala)  (cytosol)

3. UDPMurAc(oyl-L-Ala-D-gamma-Glu-L-Lys-D-Ala-D-Ala):undecaprenyl- (rxn03903), EC 2.7.8.13
   Undecaprenylphosphate + UDPMurAc(oyl-L-Ala-D-gamma-Glu-L-Lys-D-Ala-D-Ala) <-> UMP + MurAc(oyl-L-Ala-D-gamma-Glu-L-Lys-D-Ala-D-Ala)-diphospho- undecaprenol  (cytosol)

4. UDPMurAc(oyl-L-Ala-D-gamma-Glu-L-Lys-D-Ala-D-Ala):undecaprenyl- (rxn03904), EC 2.7.8.13
   Undecaprenylphosphate + UDP-N-acetylmuramoyl-L-alanyl-D-glutamyl-6-carboxy-L-lysyl-D-alanyl- D-alanine <-> UMP + Undecaprenyl-diphospho-N-acetylmuramoyl-L-alanyl-D-glutamyl-meso-2-6-diaminopimeloyl-D-alanyl-D-alanine  (cytosol)

5. UDP-N-acetylglucosamine-N-acetylmuramyl-(pentapeptide)pyrophosphoryl-undecaprenol N-acetylglucosamine transferase (rxn03408), EC 2.4.1.227
   UDP-N-acetylglucosamine + Undecaprenyl-diphospho-N-acetylmuramoyl-L-alanyl-D-glutamyl-meso-2-6-diaminopimeloyl-D-alanyl-D-alanine <-> UDP + Undecaprenyl-diphospho-N-acetylmuramoyl--N-acetylglucosamine-L-ala-D-glu-meso-2-6-diaminopimeloyl-D-ala-D-ala  (cytosol)

6. UDP-N-acetylglucosamine-N-acetylmuramyl-(pentapeptide)pyrophosphoryl-undecaprenol N-acetylglucosamine transferase (rxn03933), EC 2.4.1.227
   UDP-N-acetylglucosamine + MurAc(oyl-L-Ala-D-gamma-Glu-L-Lys-D-Ala-D-Ala)-diphospho- undecaprenol <-> UDP + Undecaprenyl-diphospho-N-acetylmuramoyl-(N-acetylglucosamine)-L-alanyl-gamma-D-glutamyl-L-lysyl-D-alanyl-D-alanine  (cytosol)

7. Undecaprenyl-diphospho-N-acetylmuramoyl-(N-acetylglucosamine)- (rxn03407), EC 6.3.1.2
   ATP + NH3 + Undecaprenyl-diphospho-N-acetylmuramoyl-(N-acetylglucosamine)-L-alanyl-gamma-D-glutamyl-L-lysyl-D-alanyl-D-alanine -> ADP + Phosphate + H+ + Undecaprenyl-diphospho-N-acetylmuramoyl-(N-acetylglucosamine)-L-alanyl-D-isoglutaminyl-L-lysyl-D-alanyl-D-alanine  (cytosol)

8. Undecaprenyl-diphosphate phosphohydrolase (rxn03901), EC 3.6.1.27
   H2O + Bactoprenyl diphosphate -> Phosphate + H+ + Undecaprenylphosphate  (cytosol)